Organism: Streptomyces xanthii. Proteins placed by automatic annotation (unreviewed entries).

Sub-pathway: L-glutamate 5-semialdehyde from L-glutamate
Step 1 of 2: glutamate 5-kinase (EC 2.7.2.11). Genes: proB (IAG42_23725, A0A7H1BJL0)
  L-glutamate + ATP = L-glutamyl 5-phosphate + ADP [RHEA:14877]
Step 2 of 2: glutamate-5-semialdehyde dehydrogenase (EC 1.2.1.41). Genes: proA (IAG42_23735, A0A7H1BC37)
  L-glutamate 5-semialdehyde + phosphate + NADP(+) = L-glutamyl 5-phosphate + NADPH + H(+) [RHEA:19541]

Sub-pathway: L-proline from L-glutamate 5-semialdehyde
Step 1 of 1: pyrroline-5-carboxylate reductase (EC 1.5.1.2). Genes: proC (IAG42_19895, A0A7H1BA73)
  L-proline + NAD(+) = (S)-1-pyrroline-5-carboxylate + NADH + 2 H(+) [RHEA:14105]
  L-proline + NADP(+) = (S)-1-pyrroline-5-carboxylate + NADPH + 2 H(+) [RHEA:14109]

Not placed at a step:
Other members. Genes: rocD (IAG42_03065, A0A7H1B1U6), rocD (IAG42_13545, A0A7H1BJ00)

Pathway: L-proline biosynthesis (amino-acid biosynthesis) in Streptomyces xanthii.
